Organism: Klebsiella terrigena. Proteins placed by automatic annotation (unreviewed entries).

Member: acyl phosphate:glycerol-3-phosphate acyltransferase (EC 2.3.1.275). Genes: plsY (NCTC9997_01004, A0A1V2BLN1)
  an acyl phosphate + sn-glycerol 3-phosphate = a 1-acyl-sn-glycero-3-phosphate + phosphate [RHEA:34075]
Member: phosphate acyltransferase (EC 2.3.1.274). Genes: plsX (NCTC9997_04034, A0A485BA49)
  a fatty acyl-[ACP] + phosphate = an acyl phosphate + holo-[ACP] [RHEA:42292]

Pathway: phospholipid metabolism (lipid metabolism) in Klebsiella terrigena.
